protein N-glycosylation initial phase (eukaryotic)

Organism: Zea mays
Source: CornCyc table of 20230103 (computationally predicted pathway/genome database)

Identifier: MANNOSYL-CHITO-DOLICHOL-BIOSYNTHESIS
Synonyms: mannosyl-chito-dolichol biosynthesis; eukaryotic N-linked glycosylation initial steps; dolichyl-diphosphooligosaccharide biosynthesis and attachment
Pathway class: Oligosaccharide Biosynthesis; Protein Glycosylation
Linked pathways: Glc3Man9(GlcNAc)2-[protein] -> protein N-glycosylation (yeast) processing in the ER; UDP-α-D-glucose -> UDP-α-D-glucose biosynthesis; GDP-α-D-mannose -> GDP-mannose biosynthesis; a dolichyl phosphate -> dolichol and dolichyl phosphate biosynthesis
Evidence in the reference record: experimental
References: PMID 11278778, 10336995, 9878760, 16100113, 15615718, 8472892, 3896128

Summary (from the reference record of this pathway):
General Information: Eukaryotes synthesize asparagine-linked glycans using the lipid-linked precursor, dolichyl-diphosphooligosaccharide. Animals, plants, most fungi, Dictyostelium discoideum (slime mold), and Euglena gracilis use this tetradecasaccharide (14-sugar) precursor, although other protists glycosylate the precursor differently [PMID 15665075, 6088086]. The pathway for N-glycosylation is highly conserved. There is sequence similarity between some of the eukaryotic glycosyltransferases and bacterial transferases involved in murein and lipopolysaccharide biosynthesis. In addition, an N-linked protein glycosylation pathway similar to eukaryotes is found in the archaea (reviewed in [PMID 9878760]). The biosynthetic pathway for this lipid-linked precursor begins with the phosphorylation of dolichol, followed by stepwise addition of sugar residues to form the product dolichyl-diphosphooligosaccharide. This pathway is of particular interest in humans, because defects in the glycosyltransferases involved lead to congenital disorders of glycosylation. The genetic analysis of this pathway in a model organism, the budding yeast Saccharomyces cerevisiae, has helped to elucidate the molecular basis of these disorders (reviewed in [PMID 11306275]). Note that in plants, little information is known concerning the biosynthesis of dolichols [PMID 15336563]. Dolichyl phosphate is the essential carrier lipid for glycosyl residues. Each of the glycosyl residues is added by a specific glycosyltransferase, although not all have been defined [PMID 10517826]. Reactions in this pathway without defined or putative enzymes are indicated as hypothetical. The substrate specificity of these enzymes results in a highly ordered assembly of glycosyl residues [PMID 10336995]. Very little information regarding this pathway is available for the species Arabidopsis thaliana.

Reaction steps:
1. a dolichyl phosphate + UDP-N-acetyl-α-D-glucosamine => N-acetyl-α-D-glucosaminyl-diphosphodolichol + UMP (EC 2.7.8.15; 2.7.8.15-RXN)
   enzyme: UDP-N-acetylglucosamine—dolichyl-phosphate N-acetylglucosaminephosphotransferase, encoded by Zm00001eb110840, Zm00001eb329870
2. N-acetyl-α-D-glucosaminyl-diphosphodolichol + UDP-N-acetyl-α-D-glucosamine => N-acetyl-β-D-glucosaminyl-(1→4)-N-acetyl-α-D-glucosaminyl-diphosphodolichol + H+ + UDP (EC 2.4.1.141; 2.4.1.141-RXN)
   enzyme: N-acetylglucosaminyldiphosphodolichol N-acetylglucosaminyltransferase, encoded by Zm00001eb058290, Zm00001eb264580, Zm00001eb272600, Zm00001eb380920
3. N-acetyl-β-D-glucosaminyl-(1→4)-N-acetyl-α-D-glucosaminyl-diphosphodolichol + GDP-α-D-mannose => β-D-Man-(1→4)-β-D-GlcNAc-(1→4)-α-D-GlcNAc-diphosphodolichol + H+ + GDP (EC 2.4.1.142; 2.4.1.142-RXN)
   enzyme: chitobiosyldiphosphodolichol β-mannosyltransferase, encoded by Zm00001eb005970, Zm00001eb049380, Zm00001eb307610, Zm00001eb401770, Zm00001eb421280
4. β-D-Man-(1→4)-β-D-GlcNAc-(1→4)-α-D-GlcNAc-diphosphodolichol + GDP-α-D-mannose => α-D-Man-(1→3)-β-D-Man-(1→4)-β-D-GlcNAc-(1→4)-α-D-GlcNAc-diphosphodolichol + H+ + GDP (EC 2.4.1.132; RXN-5462)
   enzyme: GDP-Man:Man1GlcNAc2-PP-dolichol α-1,3-mannosyltransferase, encoded by Zm00001eb072460
5. α-D-Man-(1→3)-β-D-Man-(1→4)-β-D-GlcNAc-(1→4)-α-D-GlcNAc-diphosphodolichol + GDP-α-D-mannose => α-D-Man-(1→3)-[α-D-Man-(1→6)]-α-D-Man-(1→4)-β-D-GlcNAc-(1→4)-α-D-GlcNAc-diphosphodolichol + H+ + GDP (EC 2.4.1.257; RXN-5463)
   enzyme: GDP-Man:Man2GlcNAc2-PP-dolichol α-1,6-mannosyltransferase, encoded by Zm00001eb072460
6. α-D-Man-(1→3)-[α-D-Man-(1→6)]-α-D-Man-(1→4)-β-D-GlcNAc-(1→4)-α-D-GlcNAc-diphosphodolichol + 2 GDP-α-D-mannose => α-D-Man-(1→2)-α-D-Man-(1→2)-α-D-Man-(1→3)-[α-D-Man-(1→6)]-β-D-Man-(1→4)-β-D-GlcNAc-(1→4)-α-D-GlcNAc-diphosphodolichol + 2 GDP + 2 H+ (EC 2.4.1.131; RXN-5464)
   enzyme: DP-Man:Man3GlcNAc2-PP-dolichol α-1,2-mannosyltransferase, encoded by Zm00001eb030250
7. α-D-Man-(1→2)-α-D-Man-(1→2)-α-D-Man-(1→3)-[α-D-Man-(1→6)]-β-D-Man-(1→4)-β-D-GlcNAc-(1→4)-α-D-GlcNAc-diphosphodolichol [in] => α-D-Man-(1→2)-α-D-Man-(1→2)-α-D-Man-(1→3)-[α-D-Man-(1→6)]-β-D-Man-(1→4)-β-D-GlcNAc-(1→4)-α-D-GlcNAc-diphosphodolichol [out] (RXN-16592)
   no enzyme is linked to this step in the database
8. GDP-α-D-mannose + a dolichyl phosphate => a dolichyl β-D-mannosyl phosphate + GDP (EC 2.4.1.83; 2.4.1.83-RXN)
   enzyme: dolichyl-phosphate β-D-mannosyltransferase, encoded by Zm00001eb059180, Zm00001eb062940
9. a dolichyl β-D-mannosyl phosphate [in] => a dolichyl β-D-mannosyl phosphate [out] (RXN-16594)
   no enzyme is linked to this step in the database
10. α-D-Man-(1→2)-α-D-Man-(1→2)-α-D-Man-(1→3)-[α-D-Man-(1→6)]-β-D-Man-(1→4)-β-D-GlcNAc-(1→4)-α-D-GlcNAc-diphosphodolichol + a dolichyl β-D-mannosyl phosphate => α-D-Man-(1→2)-α-D-Man-(1→2)-α-D-Man-(1→3)-[α-D-Man-(1→3)-α-D-Man-(1→6)]-β-D-Man-(1→4)-β-D-GlcNAc-(1→4)-α-D-GlcNAc-diphosphodolichol + a dolichyl phosphate + H+ (EC 2.4.1.258; RXN-5466)
   enzyme: dolichyl-P-Man:Man5GlcNAc2-PP-dolichol α-1,3-mannosyltransferase, encoded by Zm00001eb122900
   follows step 7
11. α-D-Man-(1→2)-α-D-Man-(1→2)-α-D-Man-(1→3)-[α-D-Man-(1→3)-α-D-Man-(1→6)]-β-D-Man-(1→4)-β-D-GlcNAc-(1→4)-α-D-GlcNAc-diphosphodolichol + a dolichyl β-D-mannosyl phosphate => α-D-Man-(1→2)-α-D-Man-(1→2)-α-D-Man-(1→3)-[α-D-Man-(1→2)-α-D-Man-(1→3)-α-D-Man-(1→6)]-β-D-Man-(1→4)-β-D-GlcNAc-(1→4)-α-D-GlcNAc-diphosphodolichol + a dolichyl phosphate + H+ (EC 2.4.1.259; RXN-5467)
   enzyme: (mannosyl)6-(N-acetylglucosaminyl)2-diphosphodolichol:dolichyl β-D-mannosyl phosphate mannosyl transferase, encoded by Zm00001eb120330, Zm00001eb229730, Zm00001eb368620
12. α-D-Man-(1→2)-α-D-Man-(1→2)-α-D-Man-(1→3)-[α-D-Man-(1→2)-α-D-Man-(1→3)-α-D-Man-(1→6)]-β-D-Man-(1→4)-β-D-GlcNAc-(1→4)-α-D-GlcNAc-diphosphodolichol + a dolichyl β-D-mannosyl phosphate => α-D-Man-a-(1→2)-α-D-Man-(1→2)-α-D-Man-(1→3)-[α-D-Man-(1→2)-α-D-Man-(1→3)-[α-D-Man-(1→6)]-α-D-Man-(1→6)]-β-D-Man-(1→4)-β-D-GlcNAc-(1→4)-α-D-GlcNAc-diphosphodolichol + a dolichyl phosphate + H+ (EC 2.4.1.260; RXN-5468)
   enzyme: dolichyl-P-Man:Man7GlcNAc2-PP-dolichol α-1,6-mannosyltransferase, encoded by Zm00001eb075160, Zm00001eb229670
13. α-D-Man-a-(1→2)-α-D-Man-(1→2)-α-D-Man-(1→3)-[α-D-Man-(1→2)-α-D-Man-(1→3)-[α-D-Man-(1→6)]-α-D-Man-(1→6)]-β-D-Man-(1→4)-β-D-GlcNAc-(1→4)-α-D-GlcNAc-diphosphodolichol + a dolichyl β-D-mannosyl phosphate => α-D-Man-(1→2)-α-D-Man-(1→2)-α-D-Man-(1→3)-[α-D-Man-(1→2)-α-D-Man-(1→3)-[α-D-Man-(1→2)-α-D-Man-(1→6)]-α-D-Man-(1→6)]-β-D-Man-(1→4)-β-D-GlcNAc-(1→4)-α-D-GlcNAc-diphosphodolichol + a dolichyl phosphate + H+ (EC 2.4.1.261; RXN-5469)
   enzyme: (mannosyl)8-(N-acetylglucosaminyl)2-diphosphodolichol:dolichyl β-D-mannosyl phosphate mannosyl transferase, encoded by Zm00001eb120330, Zm00001eb229730, Zm00001eb368620
14. a dolichyl phosphate + UDP-α-D-glucose => a dolichyl β-D-glucosyl phosphate + UDP (EC 2.4.1.117; 2.4.1.117-RXN)
   enzyme: UDP-glucose:dolichyl-phosphate glucosyltransferase, encoded by Zm00001eb062720
15. a dolichyl β-D-glucosyl phosphate [in] => a dolichyl β-D-glucosyl phosphate [out] (RXN-16593)
   no enzyme is linked to this step in the database
16. α-D-Man-(1→2)-α-D-Man-(1→2)-α-D-Man-(1→3)-[α-D-Man-(1→2)-α-D-Man-(1→3)-[α-D-Man-(1→2)-α-D-Man-(1→6)]-α-D-Man-(1→6)]-β-D-Man-(1→4)-β-D-GlcNAc-(1→4)-α-D-GlcNAc-diphosphodolichol + a dolichyl β-D-glucosyl phosphate => α-D-Glc-(1→3)-α-D-Man-(1→2)-α-D-Man-(1→2)-α-D-Man-(1→3)-[α-D-Man-(1→2)-α-D-Man-(1→3)-[α-D-Man-(1→2)-α-D-Man-(1→6)]-α-D-Man-(1→6)]-β-D-Man-(1→4)-β-D-GlcNAc-(1→4)-α-D-GlcNAc-diphosphodolichol + a dolichyl phosphate + H+ (EC 2.4.1.267; RXN-5470)
   enzyme: (mannosyl)9-(N-acetylglucosaminyl)2-diphosphodolichol glucosyltransferase, encoded by Zm00001eb015730, Zm00001eb179060, Zm00001eb286130, Zm00001eb396150
   follows step 13
17. α-D-Glc-(1→3)-α-D-Man-(1→2)-α-D-Man-(1→2)-α-D-Man-(1→3)-[α-D-Man-(1→2)-α-D-Man-(1→3)-[α-D-Man-(1→2)-α-D-Man-(1→6)]-α-D-Man-(1→6)]-β-D-Man-(1→4)-β-D-GlcNAc-(1→4)-α-D-GlcNAc-diphosphodolichol + a dolichyl β-D-glucosyl phosphate => α-D-Glc-(1→3)-α-D-Glc-(1→3)-α-D-Man-(1→2)-α-D-Man-(1→2)-α-D-Man-(1→3)-[α-D-Man-(1→2)-α-D-Man-(1→3)-[α-D-Man-(1→2)-α-D-Man-(1→6)]-α-D-Man-(1→6)]-β-D-Man-(1→4)-β-D-GlcNAc-(1→4)-α-D-GlcNAc-diphosphodolichol + a dolichyl phosphate + H+ (EC 2.4.1.265; RXN-5471)
   enzyme: dolichyl-P-Glc:Glc1Man2GlcNAc2-PPdolichol α-1,3-glucosyltransferase, encoded by Zm00001eb251030
18. α-D-Glc-(1→3)-α-D-Glc-(1→3)-α-D-Man-(1→2)-α-D-Man-(1→2)-α-D-Man-(1→3)-[α-D-Man-(1→2)-α-D-Man-(1→3)-[α-D-Man-(1→2)-α-D-Man-(1→6)]-α-D-Man-(1→6)]-β-D-Man-(1→4)-β-D-GlcNAc-(1→4)-α-D-GlcNAc-diphosphodolichol + a dolichyl β-D-glucosyl phosphate => α-D-Glc-(1→2)-α-D-Glc-(1→3)-α-D-Glc-(1→3)-α-D-Man-(1→2)-α-D-Man-(1→2)-α-D-Man-(1→3)-[α-D-Man-(1→2)-α-D-Man-(1→3)-[α-D-Man-(1→2)-α-D-Man-(1→6)]-α-D-Man-(1→6)]-β-D-Man-(1→4)-β-D-GlcNAc-(1→4)-α-D-GlcNAc-diphosphodolichol + a dolichyl phosphate + H+ (EC 2.4.1.256; RXN-5472)
   enzyme: dolichyl-P-Glc:Glc2Man9GlcNAc2-PP-dolichol α-1,2-glucosyltransferase, encoded by Zm00001eb078080
19. α-D-Glc-(1→2)-α-D-Glc-(1→3)-α-D-Glc-(1→3)-α-D-Man-(1→2)-α-D-Man-(1→2)-α-D-Man-(1→3)-[α-D-Man-(1→2)-α-D-Man-(1→3)-[α-D-Man-(1→2)-α-D-Man-(1→6)]-α-D-Man-(1→6)]-β-D-Man-(1→4)-β-D-GlcNAc-(1→4)-α-D-GlcNAc-diphosphodolichol + a [protein]-L-asparagine => a dolichyl diphosphate + Glc3Man9(GlcNAc)2-[protein] [in] + H+ [in] (EC 2.4.99.18; 2.4.1.119-RXN)
   no enzyme is linked to this step in the database

Genes (28): Zm00001eb110840, Zm00001eb329870, Zm00001eb058290, Zm00001eb264580, Zm00001eb272600, Zm00001eb380920, Zm00001eb005970, Zm00001eb049380, Zm00001eb307610, Zm00001eb401770, Zm00001eb421280, Zm00001eb072460, Zm00001eb030250, Zm00001eb059180, Zm00001eb062940, Zm00001eb122900, Zm00001eb120330, Zm00001eb229730, Zm00001eb368620, Zm00001eb075160, Zm00001eb229670, Zm00001eb062720, Zm00001eb015730, Zm00001eb179060, Zm00001eb286130, Zm00001eb396150, Zm00001eb251030, Zm00001eb078080
